UDP-alpha-D-glucuronate biosynthesis in Nesidiocoris tenuis

Class: Nucleotide-sugar biosynthesis. Proteins placed by automatic annotation (unreviewed entries).

Sub-pathway: UDP-alpha-D-glucuronate from UDP-alpha-D-glucose
Step 1 of 1: UDP-glucose 6-dehydrogenase (EC 1.1.1.22). Genes: NTEN_LOCUS3301 (A0A6H5G2J4), NTEN_LOCUS6571 (A0A6H5GBH6)
  UDP-alpha-D-glucose + 2 NAD(+) + H2O = UDP-alpha-D-glucuronate + 2 NADH + 3 H(+) [RHEA:23596]
